Type II secretion/Type IV pili in Sulfurospirillum barnesii SES-3

Genome GCF_000265295.1 (Campylobacterota); 7 of 27 orthologous groups present.

- GspD, Type II/type III secretion systems/type IV pilus secretin GspD/PulD/PilQ/YscC/InvG/EscC/HrcC,GspD/ SctC family (COG1450): SULBA_RS04815 (WP_014769150.1, 322 aa), SULBA_RS06075 (WP_014769401.1, 515 aa)
- GspE, Type II secretion system/type IV pilus assembly ATPase GspE/PulE/PilB (COG2804): SULBA_RS06060 (WP_014769398.1, 583 aa)
- GspF, Type II secretion system/type IV pilus membrane platform protein GspF/PulF/PilC (COG1459): SULBA_RS06055 (WP_014769397.1, 413 aa)
- GspO, Type II secretion system/type IV prepilin peptidase GspO/PulO/PilD (COG1989): SULBA_RS05620 (WP_014769310.1, 243 aa)
- GspO, Type II secretion system/type IV prepilin peptidase GspO/PulO/PilD (COG2165): SULBA_RS04535 (WP_014769093.1, 299 aa), SULBA_RS08230 (WP_014769830.1, 143 aa), SULBA_RS08235 (WP_014769831.1, 155 aa), SULBA_RS08675 (WP_041671838.1, 226 aa)
- PilJ, PilJ domain of type IV pilus chemoreceptor PilJ (COG6004): SULBA_RS03860 (WP_014768962.1, 459 aa)
- PilT, Type IV pilus retraction ATPase PilT/PilU (COG2805): SULBA_RS01130 (WP_014768439.1, 399 aa), SULBA_RS03165 (WP_014768826.1, 355 aa)
Not found in this genome: EpsS (COG6003), FimT (COG4970), GspC (COG3031), GspL (COG4972), GspM (COG3166), GspN (COG6001), GspS (COG6002), ComE (COG4796), PulJ (COG4795), PilO (COG3167), FimV (COG3170), PilA (COG4969), PilE (COG4968), PilF (COG3063), PilV (COG4967), PilW (COG4966), PilX (COG4726), PilY1 (COG3419), PilX2 (COG6006), PilY2 (COG6005)
